Gut microbiome atlas model msp_1402: alpha-Linolenic acid metabolism
Organism: unclassified Lachnospiraceae (metagenomic species pangenome msp_1402)
3 reactions.
The model file names no subsystems; reactions are grouped by the subsystem or pathway that their identifiers have in BiGG, VMH, KEGG or MetaCyc, so a group may be only a fragment of its pathway.

reaction | equation | compartment | EC | gene rule | PMID
rxn07679 | H2O + trans-2-Enoyl-OPC8-CoA -> 3-Hydroxy-OPC8-CoA | cytosol | 4.2.1.17, 4.2.1.74 | - | -
rxn07683 | H2O + trans-2-Enoyl-OPC6-CoA -> 3-Hydroxy-OPC6-CoA | cytosol | 4.2.1.17, 4.2.1.74 | - | -
rxn07687 | H2O + trans-2-Enoyl-OPC4-CoA -> 3-Hydroxy-OPC4-CoA | cytosol | 4.2.1.17, 4.2.1.74 | - | -